Organism: Sciurus vulgaris. Proteins placed by automatic annotation (unreviewed entries).

Member: cholesterol monooxygenase (side-chain-cleaving) (EC 1.14.15.6). Genes: CYP11A1 (A0A8D2JMS1)
  6 reduced [adrenodoxin] + cholesterol + 3 O2 + 6 H(+) = 4-methylpentanal + pregnenolone + 6 oxidized [adrenodoxin] + 4 H2O [RHEA:35739]
  2 reduced [adrenodoxin] + cholesterol + O2 + 2 H(+) = (22R)-hydroxycholesterol + 2 oxidized [adrenodoxin] + H2O [RHEA:34335]
  (22R)-hydroxycholesterol + 2 reduced [adrenodoxin] + O2 + 2 H(+) = (20R,22R)-20,22-dihydroxycholesterol + 2 oxidized [adrenodoxin] + H2O [RHEA:34339]
  (20R,22R)-20,22-dihydroxycholesterol + 2 reduced [adrenodoxin] + O2 + 2 H(+) = 4-methylpentanal + pregnenolone + 2 oxidized [adrenodoxin] + 2 H2O [RHEA:34343]

Pathway: C21-steroid hormone metabolism (lipid metabolism) in Sciurus vulgaris.
